# Other glycan degradation - Algoriphagus sp. NBT04N3
KEGG pathway algo00511
Organism: Algoriphagus sp. NBT04N3 (Prokaryotes > Bacteria > Bacteroidota > Algoriphagus)
Genes are placed on KEGG's reference pathway by orthology. The organism may not use every step.
Class: Metabolism > Glycan biosynthesis and metabolism

Genes:
* GYM62_12130: exo-alpha-sialidase [K01186; EC 3.2.1.18]
* GYM62_06210: family 20 glycosylhydrolase [K12373; EC 3.2.1.52]
* GYM62_17955: alpha-L-fucosidase [K01206; EC 3.2.1.51]
* GYM62_01635: N(4)-(beta-N-acetylglucosaminyl)-L-asparaginase [K01444; EC 3.5.1.26]
* GYM62_01230: glycoside hydrolase family 30 protein [K01201; EC 3.2.1.45]
* GYM62_04950: glucosylceramidase [K01201; EC 3.2.1.45]
